Folate biosynthesis in unclassified Lachnospiraceae (metagenomic species pangenome msp_1407)
Subsystem of Gut microbiome atlas model msp_1407, a genome-scale metabolic model of unclassified Lachnospiraceae (metagenomic species pangenome msp_1407). It holds 8 reactions.
The model file names no subsystems; reactions are grouped by the subsystem or pathway that their identifiers have in BiGG, VMH, KEGG or MetaCyc, so a group may be only a fragment of its pathway.

- H2O + GTP => Formamidopyrimidine nucleoside triphosphate in the cytosol. GTP 7,8-8,9-dihydrolase (EC 3.5.4.16), no gene assigned.
- H2O + Formamidopyrimidine nucleoside triphosphate <=> Formate + H+ + 2,5-Diaminopyrimidine nucleoside triphosphate in the cytosol. Formamidopyrimidine nucleoside triphosphate 7,8-8,9-dihydrolase (EC 3.5.4.16), no gene assigned.
- 2,5-Diaminopyrimidine nucleoside triphosphate <=> 2,5-Diamino-6-(5'-triphosphoryl-3',4'-trihydroxy-2'-oxopentyl)- amino-4-oxopyrimidine in the cytosol. GTP 7,8-8,9-dihydrolase (EC 3.5.4.16, 6.-.-.-), no gene assigned.
- 2,5-Diamino-6-(5'-triphosphoryl-3',4'-trihydroxy-2'-oxopentyl)- amino-4-oxopyrimidine => H2O + 7,8-Dihydroneopterin 3'-triphosphate in the cytosol. 2-Amino-4-hydroxy-6-(erythro-1,2,3-trihydroxypropyl) (EC 3.5.4.16), no gene assigned.
- 3 H2O + 7,8-Dihydroneopterin 3'-triphosphate => 3 Phosphate + 3 H+ + Dihydroneopterin in the cytosol. 2-Amino-4-hydroxy-6-(erythro-1,2,3-trihydroxypropyl) (EC 3.1.3.1), no gene assigned.
- Dihydroneopterin <=> Glycolaldehyde + 6-hydroxymethyl dihydropterin in the cytosol. 2-Amino-4-hydroxy-6-(D-erythro-1,2,3-trihydroxypropyl)-7,8- (EC 4.1.2.25), no gene assigned.
- ATP + L-Glutamate + Tetrahydrofolate => ADP + Phosphate + H+ + THF-L-glutamate in the cytosol. Tetrahydrofolate:L-glutamate gamma-ligase (ADP-forming) (EC 6.3.2.17), no gene assigned.
- ATP + L-Glutamate + Dihydropteroate => ADP + Phosphate + H+ + Dihydrofolate in the cytosol. 7,8-dihydropteroate:L-glutamate ligase (ADP-forming) (EC 6.3.2.12, 6.3.2.17), no gene assigned.